Protoporphyrin-IX biosynthesis in Mucilaginibacter achroorhodeus

Class: Porphyrin-containing compound metabolism. Proteins placed by automatic annotation (unreviewed entries).

Sub-pathway: 5-aminolevulinate from L-glutamyl-tRNA(Glu)
Step 1 of 2: glutamyl-tRNA reductase (EC 1.2.1.70). Genes: hemA (FPZ42_02440, A0A563U9M5)
  (S)-4-amino-5-oxopentanoate + tRNA(Glu) + NADP(+) = L-glutamyl-tRNA(Glu) + NADPH + H(+) [RHEA:12344]
Step 2 of 2: glutamate-1-semialdehyde 2,1-aminomutase (EC 5.4.3.8). Genes: hemL (FPZ42_02425, A0A563U9Y4)
  (S)-4-amino-5-oxopentanoate = 5-aminolevulinate [RHEA:14265]

Sub-pathway: coproporphyrinogen-III from 5-aminolevulinate
Step 1 of 4: porphobilinogen synthase (EC 4.2.1.24). Genes: hemB (FPZ42_02430, A0A563U9T2)
  2 5-aminolevulinate = porphobilinogen + 2 H2O + H(+) [RHEA:24064]
Step 4 of 4: uroporphyrinogen decarboxylase (EC 4.1.1.37). Genes: hemE (FPZ42_02405, A0A563U9Q8)
  uroporphyrinogen III + 4 H(+) = coproporphyrinogen III + 4 CO2 [RHEA:19865]

Sub-pathway: protoporphyrin-IX from protoporphyrinogen-IX
Step 1 of 1. Genes: FPZ42_02400 (A0A563UBN4)
  protoporphyrinogen IX + 3 A = protoporphyrin IX + 3 AH2 [RHEA:62000]
